# Viral life cycle - HIV-1 - Pseudoalteromonas piratica
KEGG pathway pseo03250
Organism: Pseudoalteromonas piratica (Prokaryotes > Bacteria > other Gammaproteobacteria > Pseudoalteromonas)
Projected from a reference pathway through KEGG orthologs, so not all of it need apply to this organism.
Class: Genetic Information Processing > Information processing in viruses

[Genes]
OM33_14440: peptidylprolyl isomerase [K03767; EC 5.2.1.8]
OM33_19270: peptidylprolyl isomerase [K03767; EC 5.2.1.8]
